Organism: Homo sapiens
Modification: phosphorylation
Evidence: text mining, prediction, high-throughput screens or automatic expansion of pathway diagrams; not curated as such by hand; the effect may be indirect

Proteins and sites reported downstream:
- STAT3: Tyr705 [BEL-Large-Corpus, REACH; PMID 11322950, 18060032, 22545054, 26406371, 30918582, 32509786]

Upstream protein: IL6ST
Protein name: Interleukin-6 receptor subunit beta